A KEGG organism pathway
Organism: Cucurbita moschata (crookneck pumpkin) (Eukaryotes > Plants > Eudicots > Cucumber family)
Derived from the reference map by orthology, which does not show that the pathway is active here.

Reactions
- 2-Aminoethylphosphonate => CMP-2-aminoethylphosphonate. CTP + 2-Aminoethylphosphonate <=> Diphosphate + CMP-2-aminoethylphosphonate (R04247, EC 2.7.7.14). Catalysed by ethanolamine-phosphate cytidylyltransferase: 111429649, 111440878, 111442987.
- CMP-2-aminoethylphosphonate => Diacylglyceryl-2-aminoethylphosphonate. CMP-2-aminoethylphosphonate + 1,2-Diacyl-sn-glycerol <=> CMP + Diacylglyceryl-2-aminoethylphosphonate (R04920, EC 2.7.8.1). Catalysed by ethanolaminephosphotransferase: 111429633, 111445579, 111458603.
- N-Trimethyl-2-aminoethylphosphonate => CMP-N-trimethyl-2-aminoethylphosphonate. CTP + N-Trimethyl-2-aminoethylphosphonate <=> Diphosphate + CMP-N-trimethyl-2-aminoethylphosphonate (R02590, EC 2.7.7.15). Catalysed by choline-phosphate cytidylyltransferase: 111442868, 111445839.

Name of this pathway: Phosphonate and phosphinate metabolism - Cucurbita moschata (crookneck pumpkin)
KEGG pathway cmos00440
Class: Metabolism > Metabolism of other amino acids
